Organism: Labrus bergylta. Proteins placed by automatic annotation (unreviewed entries).

Sub-pathway: S-methyl-5-thio-alpha-D-ribose 1-phosphate from S-methyl-5'-thioadenosine (phosphorylase route)
Step 1 of 1: S-methyl-5'-thioadenosine phosphorylase (EC 2.4.2.28). Genes: MTAP (A0A3Q3G4E9)
  S-methyl-5'-thioadenosine + phosphate = 5-(methylsulfanyl)-alpha-D-ribose 1-phosphate + adenine [RHEA:11852]

Sub-pathway: L-methionine from S-methyl-5-thio-alpha-D-ribose 1-phosphate
Step 1 of 6: S-methyl-5-thioribose-1-phosphate isomerase (EC 5.3.1.23). Genes: MRI1 (A0A3Q3EGZ8)
  5-(methylsulfanyl)-alpha-D-ribose 1-phosphate = 5-(methylsulfanyl)-D-ribulose 1-phosphate [RHEA:19989]
Step 2 of 6: methylthioribulose 1-phosphate dehydratase (EC 4.2.1.109). Genes: APIP (A0A3Q3G1G5)
  5-(methylsulfanyl)-D-ribulose 1-phosphate = 5-methylsulfanyl-2,3-dioxopentyl phosphate + H2O [RHEA:15549]
Step 3 of 6: acireductone synthase (EC 3.1.3.77). Genes: ENOPH1 (A0A3Q3GZ97)
  5-methylsulfanyl-2,3-dioxopentyl phosphate + H2O = 1,2-dihydroxy-5-(methylsulfanyl)pent-1-en-3-one + phosphate [RHEA:21700]
Step 5 of 6: acireductone dioxygenase (Ni(2+)-requiring) (EC 1.13.11.53); acireductone dioxygenase (Fe(2+)-requiring) (EC 1.13.11.54). Genes: ADI1 (A0A3Q3GHW3)
  1,2-dihydroxy-5-(methylsulfanyl)pent-1-en-3-one + O2 = 3-(methylsulfanyl)propanoate + CO + formate + 2 H(+) [RHEA:14161]
  1,2-dihydroxy-5-(methylsulfanyl)pent-1-en-3-one + O2 = 4-methylsulfanyl-2-oxobutanoate + formate + 2 H(+) [RHEA:24504]

Pathway: L-methionine biosynthesis via salvage pathway (amino-acid biosynthesis) in Labrus bergylta.
